# Homologous recombination - Aliarcobacter cibarius
KEGG pathway acib03440
Organism: Aliarcobacter cibarius (Prokaryotes > Bacteria > Campylobacterota > Aliarcobacter)
Projected from a reference pathway through KEGG orthologs, so not all of it need apply to this organism.
Class: Genetic Information Processing > Replication and repair

Homologous recombination (HR) is essential for the accurate repair of DNA double-strand breaks (DSBs), potentially lethal lesions. HR takes place in the late S-G2 phase of the cell cycle and involves the generation of a single-stranded region of DNA, followed by strand invasion, formation of a Holliday junction, DNA synthesis using the intact strand as a template, branch migration and resolution. It is investigated that RecA/Rad51 family proteins play a central role. The breast cancer susceptibility protein Brca2 and the RecQ helicase BLM (Bloom syndrome mutated) are tumor suppressors that maintain genome integrity, at least in part, through HR.

Genes:
recJ (ACBT_1972): single-stranded DNA-specific exonuclease [K07462; EC 3.1.-.-]
ssb (ACBT_1998): single-stranded DNA binding protein [K03111]
recR (ACBT_1266): recombination protein [K06187]
recA (ACBT_0339): recombinase [K03553]
ruvA (ACBT_1617): RuvABC resolvasome, subunit RuvA [K03550]
ruvB (ACBT_0780): RuvABC resolvasome, subunit RuvB [K03551; EC 5.6.2.4]
ruvC (ACBT_2325): RuvABC resolvasome, subunit RuvC [K01159; EC 3.1.21.10]
ACBT_0588: putative transcriptional regulator [K03655; EC 5.6.2.4]
addA (ACBT_0500): AddAB recombination complex, helicase AddA [K03582; EC 3.1.11.5]
ACBT_1407: helicase, RecD/TraA family (non-RecBCD) [K03581; EC 3.1.11.5]
dnaE (ACBT_1968): DNA polymerase III, alpha subunit [K02337; EC 2.7.7.7]
dnaN (ACBT_0002): DNA polymerase III, beta subunit [K02338; EC 2.7.7.7]
dnaX (ACBT_1924): DNA polymerase III, gamma and tau subunits [K02343; EC 2.7.7.7]
holA (ACBT_2000): DNA polymerase III, delta subunit [K02340; EC 2.7.7.7]
holB (ACBT_1302): DNA polymerase III, delta prime subunit [K02341; EC 2.7.7.7]
dnaQ1 (ACBT_0836): DNA polymerase III, epsilon subunit [K02342; EC 2.7.7.7]
dnaQ2 (ACBT_0842): DNA polymerase III, epsilon subunit [K02342; EC 2.7.7.7]
dnaQ3 (ACBT_1450): DNA polymerase III, epsilon subunit [K02342; EC 2.7.7.7]
ACBT_1481: DEDDh 3'-5' exonuclease domain family protein [K02342; EC 2.7.7.7]
priA (ACBT_1059): primosomal protein N' [K04066; EC 5.6.2.4]
